L-proline biosynthesis in Rhodoferax lacus

Class: Amino-acid biosynthesis. Proteins placed by automatic annotation (unreviewed entries).

Sub-pathway: L-glutamate 5-semialdehyde from L-glutamate
Step 1 of 2: glutamate 5-kinase (EC 2.7.2.11). Genes: proB (DIC66_04660, A0A3E1RHD0)
  L-glutamate + ATP = L-glutamyl 5-phosphate + ADP [RHEA:14877]
Step 2 of 2: glutamate-5-semialdehyde dehydrogenase (EC 1.2.1.41). Genes: proA (DIC66_13505, A0A3E1RB94)
  L-glutamate 5-semialdehyde + phosphate + NADP(+) = L-glutamyl 5-phosphate + NADPH + H(+) [RHEA:19541]

Sub-pathway: L-proline from L-glutamate 5-semialdehyde
Step 1 of 1: pyrroline-5-carboxylate reductase (EC 1.5.1.2). Genes: proC (DIC66_13620, A0A3E1RAP7)
  L-proline + NADP(+) = (S)-1-pyrroline-5-carboxylate + NADPH + 2 H(+) [RHEA:14109]
  L-proline + NAD(+) = (S)-1-pyrroline-5-carboxylate + NADH + 2 H(+) [RHEA:14105]
